# Asthma - Manis javanica (Malayan pangolin)
KEGG pathway mjv05310
Organism: Manis javanica (Malayan pangolin) (Eukaryotes > Animals > Mammals > Pholidota)
Genes are placed on KEGG's reference pathway by orthology. The organism may not use every step.
Class: Human Diseases > Immune disease

Asthma is a complex syndrome with many clinical phenotypes in both adults and children. Its major characteristics include a variable degree of airflow obstruction, bronchial hyperresponsiveness, and airway inflammation. Inhaled allergens encounter antigen presenting cells (APC) that line the airway. Upon recognition of the antigen and activation by APC, naive T cells differentiate into TH2 cells. Activated TH2 stimulate the formation of IgE by B cells. IgE molecules bind to IgE receptors located on mast cells. The crosslinking of mast-cell-bound IgE by allergens leads to the release of biologically active mediators (histamine, leukotrienes) by means of degranulation and, so, to the immediate symptoms of allergy. Mast cells also release chemotactic factors that contribute to the recruitment of inflammatory cells, particularly eosinophils, whose proliferation and differentiation from bone marrow progenitors is promoted by IL-5. The activation of eosinophils leads to release of toxic granules and oxygen free radicals that lead to tissue damage and promote the development of chronic inflammation.

Interactions and regulation (reference wiring, genes placed by orthology)
* 108384187 [MHC2] group (108384187 [MHC2], 108384189 [MHC2], 108384190 [MHC2], 108396370 [MHC2], 108396399 [MHC2], 108396410 [MHC2], 108401011 [MHC2], 108410362 [MHC2], 108410363 [MHC2]) activates 108400760 [TRBV].
* CD40LG activates CD40.

Genes
* TNF (108397877): tumor necrosis factor [K03156]
* CD40 (108392900): tumor necrosis factor receptor superfamily member 5 isoform X3 [K03160]
* CD40LG (108410086): CD40 ligand [K03161]
* 108392856: interleukin-3-like [K04736]
* IL5 (108404046): interleukin-5 isoform X1 [K05428]
* IL4 (108390065): interleukin-4 [K05430]
* IL9 (108391238): interleukin-9 [K05432]
* IL13 (108390063): interleukin-13 [K05435]
* IL10 (108403017): interleukin-10 isoform X1 [K05443]
* 108384187: boLa class II histocompatibility antigen, DQB*0101 beta chain-like [K06752]
* 108384189: HLA class II histocompatibility antigen, DQ alpha 2 chain-like [K06752]
* 108384190: LOW QUALITY PROTEIN: HLA class II histocompatibility antigen, DO beta chain [K06752]
* 108396370: HLA class II histocompatibility antigen, DO alpha chain [K06752]
* 108396399: HLA class II histocompatibility antigen, DM alpha chain isoform X1 [K06752]
* 108396410: HLA class II histocompatibility antigen, DM beta chain isoform X1 [K06752]
* 108401011: HLA class II histocompatibility antigen, DO beta chain-like isoform X1 [K06752]
* 108410362: DLA class II histocompatibility antigen, DR-1 beta chain-like [K06752]
* 108410363: HLA class II histocompatibility antigen, DR alpha chain [K06752]
* FCER1G (108408257): high affinity immunoglobulin epsilon receptor subunit gamma isoform X1 [K07983]
* FCER1A (108405038): high affinity immunoglobulin epsilon receptor subunit alpha [K08089]
* 108400760: T-cell receptor beta chain V region [K10785]
* PRG2 (108409783): bone marrow proteoglycan [K10786]
* EPX (108397163): eosinophil peroxidase [K10788; EC 1.11.1.7]
* 108386389: eotaxin-like [K16597]
